Organism: Eucalyptus grandis
Source: MapMan bin assignment (PLAZA 5.0)

Genes assigned to this bin (2):
- LOC104445290 (general transcription and DNA repair factor IIH subunit TFB2)
- Eucgr.E03323

MapMan bin: DNA damage response > nucleotide excision repair (NER) > multi-functional TFIIh complex > core module > subunit TFB2
Identifier: 14.6.3.2.5
Parent bin: DNA damage response > nucleotide excision repair (NER) > multi-functional TFIIh complex > core module
